Translation factors in Leucobacter triazinivorans JW-1

Genome GCF_004208635.1 (Actinomycetota); 10 of 21 orthologous groups present.

- TufA, Translation elongation factor EF-Tu, a GTPase (COG0050): EVS81_RS04140 (WP_130109263.1, 397 aa)
- Pth, Peptidyl-tRNA hydrolase (COG0193; EC 3.1.1.29): EVS81_RS03370 (WP_130109133.1, 210 aa)
- PrfA, Protein chain release factor RF1 (COG0216): EVS81_RS04435 (WP_130109310.1, 355 aa)
- Efp, Translation elongation factor P (EF-P)/translation initiation factor 5A (eIF-5A) (COG0231): EVS81_RS00210 (WP_130108613.1, 187 aa)
- Tsf, Translation elongation factor EF-Ts (COG0264): EVS81_RS01910 (WP_130108892.1, 276 aa)
- InfC, Translation initiation factor IF-3 (COG0290): EVS81_RS02550 (WP_130111246.1, 201 aa)
- FusA, Translation elongation factor EF-G, a GTPase (COG0480): EVS81_RS04145 (WP_130109264.1, 706 aa)
- InfB, Translation initiation factor IF-2, a GTPase (COG0532): EVS81_RS06620 (WP_130109681.1, 895 aa)
- PrfB, Protein chain release factor PrfB (COG1186): EVS81_RS02985 (WP_130109068.1, 369 aa)
- eRF1, Peptide chain release factor 1 (eRF1) (COG1503): EVS81_RS10825 (WP_130110395.1, 385 aa)
Not found in this genome: SUI1 (COG0023), InfA (COG0361), SUI2 (COG1093), GCD2 (COG1184), GCD7 (COG1601), TIF6 (COG1976), EFB1 (COG2092), SelB (COG3276), PrfC (COG4108), TEF1 (COG5256), GCD11 (COG5257)
